A KEGG organism pathway
Organism: Mycobacteroides sp. PCS013
Derived from the reference map by orthology, which does not show that the pathway is active here.
Only part of this genome's gene assignments is listed here.

[Reactions]
Acetyl-CoA <=> Acetyl phosphate. Acetyl-CoA + Orthophosphate <=> CoA + Acetyl phosphate (R00230, EC 2.3.1.8). Catalysed by phosphate acetyltransferase: pta (RHO23_17945).
L-Cysteate => Taurine. L-Cysteate <=> Taurine + CO2 (R01682, EC 4.1.1.15). Catalysed by glutamate decarboxylase: RHO23_15170.
3-Sulfino-L-alanine => Hypotaurine. 3-Sulfino-L-alanine <=> Hypotaurine + CO2 (R02466, EC 4.1.1.15). Catalysed by glutamate decarboxylase: RHO23_15170.

Name of this pathway: Taurine and hypotaurine metabolism - Mycobacteroides sp. PCS013
KEGG pathway myy00430
Class: Metabolism > Metabolism of other amino acids

[Modules complete in this genome]
Phosphate acetyltransferase-acetate kinase pathway, acetyl-CoA => acetate (M00579)
